Central Metabolism in Halomonas taeanensis BH539
Subsystem of EMBL GEMs Halomonas taeanensis BH539, a genome-scale metabolic model of Halomonas taeanensis BH539. It holds 4 reactions and 6 genes.
The model file names no subsystems; reactions are grouped by the subsystem or pathway that their identifiers have in BiGG, VMH, KEGG or MetaCyc, so a group may be only a fragment of its pathway.

reaction | equation | compartment | EC | gene rule | PMID
G3PD: Glycerol-3-phosphate dehydrogenase (FAD) | FAD + Glycerol 3-phosphate -> Dihydroxyacetone phosphate + FADH2 | cytosol | 1.1.99.5 | WP_092527421.1 | -
GHBDHy: Gamma-hydroxybutyrate dehydrogenase (NADPH) | H+ + NADPH + Succinic semialdehyde <-> Gamma-hydroxybutyrate + NADP+ | cytosol | 1.1.1.-, 1.1.1. | WP_092525553.1 | -
INS2D: Inositol 2-dehydrogenase | Myo-Inositol + NAD+ -> H+ + NADH + 2-Inosose | cytosol | 1.1.1.18 | WP_092524888.1 or WP_092524896.1 | -
OCOAT1: 3-oxoacid CoA-transferase (Succinyl-CoA: acetoacetate) | Acetoacetate + Succinyl-CoA -> Acetoacetyl-CoA + Succinate | cytosol | 2.8.3.5 | WP_092524089.1 or WP_092524091.1 or (WP_092524089.1 and WP_092524091.1) | -